Glycosylphosphatidylinositol-anchor biosynthesis in Pisolithus microcarpus 441

Class: Glycolipid biosynthesis. Proteins placed by automatic annotation (unreviewed entries).

Other members. Genes: PISMIDRAFT_107189 (A0A0C9Y4K3), PISMIDRAFT_105687 (A0A0C9Y762), PISMIDRAFT_367674 (A0A0C9YIP2), PISMIDRAFT_123054 (A0A0C9YLS4), PISMIDRAFT_650526 (A0A0C9YWF2), PISMIDRAFT_680887 (A0A0C9YYV2), PISMIDRAFT_546970 (A0A0C9Z4Z9), PISMIDRAFT_677710 (A0A0C9Z6V1), PISMIDRAFT_92020 (A0A0C9ZF30), PISMIDRAFT_681546 (A0A0C9ZFT2), PISMIDRAFT_159779 (A0A0C9ZGJ1), PISMIDRAFT_10560 (A0A0C9ZNQ5), PISMIDRAFT_90693 (A0A0C9ZR57), PISMIDRAFT_677946 (A0A0C9ZRE3), PISMIDRAFT_125450 (A0A0D0AFK0)
